# Vibrio harveyi AL

Carbohydrate-active enzymes of this genome, by CAZy family (locus or protein name [GenBank protein]).
Taxonomy ID: 669
Lineage: cellular organisms; Bacteria; Pseudomonadati; Pseudomonadota; Gammaproteobacteria; Vibrionales; Vibrionaceae; Vibrio; group; Vibrio harveyi
Glycoside Hydrolases (GH) in 64 proteins; GlycosylTransferases (GT) in 33 proteins; Polysaccharide Lyases (PL) in 5 proteins; Carbohydrate Esterases (CE) in 3 proteins; Auxiliary Activitys (AA) in 2 proteins; Carbohydrate-Binding Modules (CBM) in 23 proteins

GH1
  OSR51_20470 [YBL58636.1]
  OSR51_22045 [YBL56973.1]
GH2
  OSR51_13800 (EbgA) [YBL54880.1]
GH3
  OSR51_21270 [YBL58777.1]
  OSR51_03310 (NagZ) [YBL55969.1]
GH4
  OSR51_15075 [YBL55094.1]
  OSR51_13060 [YBL54738.1]
GH9
  OSR51_14215 [YBL54958.1]
GH13
  OSR51_21085 [YBL58742.1]
  OSR51_26100 (AmyS) [YBL57748.1]
  OSR51_04270 (TreC) [YBL56143.1]
  OSR51_21090 [YBL58743.1]
  OSR51_22540 [YBL57069.1]
  OSR51_20865 [YBL58703.1]
  OSR51_00890 [YBL55519.1]
  OSR51_24275 [YBL57404.1]
  OSR51_22725 [YBL57105.1]
GH18
  OSR51_24665 [YBL57480.1]
GH18+CBM5
  OSR51_21995 [YBL56963.1]
GH19+CBM5
  OSR51_03720 [YBL56041.1]
GH20
  OSR51_24170 [YBL57387.1]
  OSR51_14225 [YBL54960.1]
  OSR51_04590 [YBL56183.1]
GH23
  OSR51_03365 [YBL55980.1]
  OSR51_03340 [YBL55975.1]
  OSR51_04030 (MltF) [YBL56096.1]
  OSR51_20095 [YBL58913.1]
  OSR51_14945 (MltC) [YBL55088.1]
  OSR51_13735 (MltC) [YBL54868.1]
  OSR51_18990 [YBL58354.1]
GH23+CBM50+CBM50+CBM50
  OSR51_13240 [YBL54773.1]
GH32
  OSR51_06415 [YBL56519.1]
GH36
  OSR51_13790 [YBL54878.1]
  OSR51_07260 [YBL56678.1]
  OSR51_06955 [YBL56621.1]
GH38
  OSR51_24405 (MngB) [YBL57430.1]
GH63
  OSR51_22230 (YgjK) [YBL57009.1]
GH73
  OSR51_04720 (FlgJ) [YBL56206.1]
GH77
  OSR51_22525 (MalQ) [YBL57066.1]
GH88
  OSR51_21340 [YBL58791.1]
GH92
  OSR51_23095 [YBL57177.1]
  OSR51_23080 [YBL57174.1]
  OSR51_23085 [YBL57175.1]
  OSR51_23100 [YBL57178.1]
  OSR51_23090 [YBL57176.1]
GH94
  OSR51_14230 [YBL54961.1]
GH102
  OSR51_13625 (MltA) [YBL54847.1]
GH103
  OSR51_05140 [YBL56287.1]
GH114
  OSR51_27315 [YBL58976.1]
GH133
  OSR51_21100 [YBL58745.1]
GHnc
  OSR51_08475 [YBL53923.1]
  OSR51_25385 [YBL57617.1]
  OSR51_17745 [YBL58127.1]
  OSR51_14465 [YBL55006.1]
  OSR51_27560 [YBL59092.1]
  OSR51_27870 [YBL59149.1]
  OSR51_05285 [YBL56314.1]
GT1
  OSR51_02515 [YBL55817.1]
GT2
  OSR51_19275 [YBL58410.1]
  OSR51_11705 [YBL54486.1]
  OSR51_01720 [YBL55669.1]
  OSR51_05225 [YBL56303.1]
  OSR51_07210 [YBL56668.1]
  OSR51_08155 [YBL53860.1]
  OSR51_01715 [YBL55668.1]
GT4
  OSR51_08190 [YBL53867.1]
  OSR51_08195 [YBL53868.1]
  OSR51_01965 [YBL55712.1]
  OSR51_19080 [YBL58372.1]
  OSR51_08160 [YBL53861.1]
  OSR51_08185 [YBL53866.1]
  OSR51_19095 [YBL58375.1]
GT5
  OSR51_05945 (GlgA) [YBL56432.1]
GT9
  OSR51_01815 (WaaF) [YBL55685.1]
  OSR51_01725 [YBL55670.1]
GT19
  OSR51_13285 (LpxB) [YBL54782.1]
GT25
  OSR51_01805 [YBL55683.1]
GT28
  OSR51_02900 (MurG) [YBL55891.1]
GT30
  OSR51_01810 (WaaA) [YBL55684.1]
GT35
  OSR51_22520 [YBL57065.1]
GT51
  OSR51_15815 [YBL55225.1]
  OSR51_14280 (MrcB) [YBL54970.1]
  OSR51_22535 (MtgA) [YBL57068.1]
GT83
  OSR51_11700 [YBL54485.1]
GT119
  OSR51_04320 (RodA) [YBL56849.1]
  OSR51_21645 (RodA) [YBL58851.1]
  OSR51_02895 (FtsW) [YBL55890.1]
GT121
  OSR51_08175 [YBL53864.1]
GTnc
  OSR51_01945 [YBL55708.1]
  OSR51_08170 [YBL53863.1]
PL6
  OSR51_06515 [YBL56539.1]
PL17
  OSR51_06575 [YBL56550.1]
  OSR51_06570 [YBL56549.1]
PL29
  OSR51_21355 [YBL58794.1]
PL38
  OSR51_06525 [YBL56541.1]
CE9
  OSR51_21925 (NagA) [YBL58904.1]
  OSR51_04915 (NagA) [YBL56244.1]
CE11
  OSR51_02925 (LpxC) [YBL55896.1]
AA10+CBM5
  OSR51_22150 [YBL58928.1]
  OSR51_09360 [YBL56879.1]
CBM5
  OSR51_23650 [YBL57284.1]
CBM5+CBM73
  OSR51_08085 [YBL53846.1]
CBM5+CBM73+GH18
  OSR51_13480 [YBL54819.1]
CBM5+GH18+CBM5
  OSR51_26805 [YBL57881.1]
CBM34+GH13
  OSR51_12200 (MalZ) [YBL54579.1]
CBM41+CBM48+GH13
  OSR51_22360 (PulA) [YBL57035.1]
CBM48+GH13
  OSR51_20885 (GlgX) [YBL58706.1]
  OSR51_22530 (GlgB) [YBL57067.1]
CBM50
  OSR51_00610 [YBL55466.1]
  OSR51_25640 [YBL57666.1]
  OSR51_24500 [YBL57448.1]
CBM50+CBM50+CBM50
  OSR51_16135 [YBL55286.1]
CBM69
  OSR51_20870 [YBL58920.1]
CBM73+GH18
  OSR51_25645 [YBL57667.1]
CBMnc
  OSR51_18795 [YBL58315.1]